AGORA2 Parabacteroides distasonis ERR1022281: Glycine, serine, alanine, and threonine metabolism
Organism: Parabacteroides distasonis ERR1022281
20 reactions and 20 genes.
Reactions are grouped by the subsystem they have in other AGORA2 strains.

reaction | equation | compartment | EC | gene rule | PMID
ASPKi: aspartate kinase, irreversible | L-aspartate + ATP => 4-Phospho-L-aspartate + ADP | cytoplasm | - | ERR1022281.contigs.RAST.CDS.1887 or ERR1022281.contigs.RAST.CDS.2376 or ERR1022281.contigs.RAST.CDS.3979 | -
ASAD: aspartate-semialdehyde dehydrogenase | L-Aspartate 4-semialdehyde + NADP+ + phosphate <=> 4-Phospho-L-aspartate + H+ + NADPH | cytoplasm | 1.2.1.11 | ERR1022281.contigs.RAST.CDS.547 | -
CHOLSH: Choline sulfate sulfohydrolase | Choline sulfate + H2O => Choline + H+ + sulfate | cytoplasm | 3.1.6.6 | ERR1022281.contigs.RAST.CDS.2736 | -
GLYD: glycerate dehydrogenase | H+ + 3-hydroxypyruvate + NADH <=> D-glycerate + NAD+ | cytoplasm | 1.1.1.29 | ERR1022281.contigs.RAST.CDS.669 or ERR1022281.contigs.RAST.CDS.1573 | -
GLYDy: Glycerate dehydrogenase (NADP) | H+ + 3-hydroxypyruvate + NADPH <=> D-glycerate + NADP+ | cytoplasm | 1.1.1.79, 1.1.1.81 | ERR1022281.contigs.RAST.CDS.1573 or ERR1022281.contigs.RAST.CDS.669 | -
HSDx: homoserine dehydrogenase (NADH) | L-homoserine + NAD+ <=> L-Aspartate 4-semialdehyde + H+ + NADH | cytoplasm | 1.1.1.3 | ERR1022281.contigs.RAST.CDS.1887 | -
HSDy: homoserine dehydrogenase (NADPH) | L-homoserine + NADP+ <=> L-Aspartate 4-semialdehyde + H+ + NADPH | cytoplasm | 1.1.1.3 | ERR1022281.contigs.RAST.CDS.1887 | -
HSK: homoserine kinase | ATP + L-homoserine => ADP + H+ + O-phosphonato-L-homoserine(2-) | cytoplasm | 2.7.1.39 | - | -
THRS: Threonine Synthase | H2O + O-phosphonato-L-homoserine(2-) => phosphate + L-threonine | cytoplasm | 4.2.3.1 | ERR1022281.contigs.RAST.CDS.1889 | -
THRAi: Threonine aldolase | L-threonine => Acetaldehyde + Glycine | cytoplasm | - | ERR1022281.contigs.RAST.CDS.3050 | -
GCCa: glycine-cleavage complex | Glycine + H+ + Lipoylprotein => S-Aminomethyldihydrolipoylprotein + CO2 | cytoplasm | 1.4.4.2 | ERR1022281.contigs.RAST.CDS.102 | -
GCCb: glycine cleavage complex | S-Aminomethyldihydrolipoylprotein + 5,6,7,8-Tetrahydrofolate => Dihydrolipolprotein + 5,10-Methylenetetrahydrofolate + Ammonium | cytoplasm | 2.1.2.10 | ERR1022281.contigs.RAST.CDS.1823 and ERR1022281.contigs.RAST.CDS.50 | -
GCCc: glycine-cleavage complex | Dihydrolipolprotein + NAD+ => H+ + Lipoylprotein + NADH | cytoplasm | 1.8.1.4 | ERR1022281.contigs.RAST.CDS.1653 or (ERR1022281.contigs.RAST.CDS.102 and ERR1022281.contigs.RAST.CDS.50) or (ERR1022281.contigs.RAST.CDS.50 and unknown genes | -
GHMT2r: Glycine Hydroxymethyltransferase, Reversible | L-serine + 5,6,7,8-Tetrahydrofolate <=> Glycine + H2O + 5,10-Methylenetetrahydrofolate | cytoplasm | 2.1.2.1 | ERR1022281.contigs.RAST.CDS.779 | -
GLYAT: glycine C-acetyltransferase | Acetyl-CoA + Glycine <=> L-2-amino-3-oxobutanoic acid + CoA | cytoplasm | 2.3.1.29 | ERR1022281.contigs.RAST.CDS.735 | -
THRD: L-threonine dehydrogenase | NAD+ + L-threonine => L-2-amino-3-oxobutanoic acid + H+ + NADH | cytoplasm | 1.1.1.103 | ERR1022281.contigs.RAST.CDS.734 | -
THRD_L: L-Threonine Deaminase | L-threonine => 2-Oxobutanoate + Ammonium | cytoplasm | 4.3.1.19 | ERR1022281.contigs.RAST.CDS.3906 | -
PGCDr: 3-Phospho-D-glycerateNAD+ 2-oxidoreductase | 3-Phospho-D-glycerate + NAD+ <=> 3-phosphonatooxypyruvate(3-) + H+ + NADH | cytoplasm | 1.1.1.95 | ERR1022281.contigs.RAST.CDS.237 | -
PSERT: Phosphoserine Transaminase | 3-phosphonatooxypyruvate(3-) + L-glutamate => 2-Oxoglutarate + O-Phospho-L-serine | cytoplasm | 2.6.1.52 | ERR1022281.contigs.RAST.CDS.236 | -
PSP_L: Phosphoserine Phosphatase (L-Serine) | H2O + O-Phospho-L-serine => phosphate + L-serine | cytoplasm | 3.1.3.3 | ERR1022281.contigs.RAST.CDS.3455 | -